One subsystem of Gut microbiome atlas model msp_0254, a genome-scale metabolic model of unclassified Lachnoclostridium (metagenomic species pangenome msp_0254): 13 reactions.
The model file names no subsystems; reactions are grouped by the subsystem or pathway that their identifiers have in BiGG, VMH, KEGG or MetaCyc, so a group may be only a fragment of its pathway.

reaction | equation | compartment | EC | gene rule | PMID
2-Acetolactate pyruvate-lyase (carboxylating) | 2 Pyruvate + H+ -> CO2 + ALCTT | cytosol | 2.2.1.6, 4.1.3.18 | - | -
2,3-Dihydroxy-3-methylbutanoate:NADP+ oxidoreductase (isomerizing) | NADPH + H+ + ALCTT -> NADP + 2,3-Dihydroxy-isovalerate | cytosol | 1.1.1.86 | - | -
2,3-Dihydroxy-3-methylbutanoate hydro-lyase | 2,3-Dihydroxy-isovalerate -> H2O + 3-Methyl-2-oxobutanoate | cytosol | 4.2.1.9 | - | -
(R)-Pantoate:NADP+ 2-oxidoreductase | NADPH + H+ + 2-Dehydropantoate -> NADP + Pantoate | cytosol | 1.1.1.169 | - | -
ATP:pantothenate 4'-phosphotransferase | ATP + Pantetheine -> ADP + Phosphopantetheine | cytosol | 2.7.1.33, 2.7.1.34 | - | -
ATP:pantetheine-4'-phosphate adenylyltransferase | ATP + Phosphopantetheine <-> PPi + Dephospho-CoA | cytosol | 2.7.7.3 | - | -
ATP:dephospho-CoA 3'-phosphotransferase | ATP + Dephospho-CoA -> ADP + CoA | cytosol | 2.7.1.24 | - | -
Dephospho-CoA nucleotidohydrolase | H2O + Dephospho-CoA -> AMP + Phosphopantetheine | cytosol | 3.6.1.9 | - | -
ATP:pantothenate 4'-phosphotransferase | ATP + N-Pantothenoylcysteine <-> ADP + (R)-4'-Phosphopantothenoyl-L-cysteine | cytosol | 2.7.1.33 | - | -
N-[(R)-4'-Phosphopantothenoyl]-L-cysteine carboxy-lyase | H+ + (R)-4'-Phosphopantothenoyl-L-cysteine -> CO2 + Phosphopantetheine | cytosol | 4.1.1.36 | - | -
CoA:apo-[acyl-carrier-protein] pantetheinephosphotransferase | CoA + apo-ACP -> Adenosine 3-5-bisphosphate + ACP | cytosol | 2.7.8.7 | - | -
ATP:pantothenate 4'-phosphotransferase | ATP + PAN -> ADP + 4-phosphopantothenate | cytosol | 2.7.1.33 | - | -
phosphopantothenate-cysteine ligase | CTP + L-Cysteine + 4-phosphopantothenate -> PPi + CMP + (R)-4'-Phosphopantothenoyl-L-cysteine | cytosol | 6.3.2.5 | - | -

Subsystem: Pantothenate and CoA biosynthesis